guanosine ribonucleotides de novo biosynthesis

Organism: Dianthus caryophyllus
Source: CarnationCyc enzyme list, placed on PMN pathways by enzyme name (computationally predicted pathway/genome database)

Identifier: PWY-7221
Pathway class: Purine Riboucleotide De Novo Biosynthesis
Part of: superpathway of purine nucleotides de novo biosynthesis I; superpathway of guanosine nucleotides de novo biosynthesis I
Linked pathways: IMP -> Inosine-5'-phosphate Biosynthesis; GDP -> guanosine deoxyribonucleotides de novo biosynthesis I; GTP -> guanosine deoxyribonucleotides de novo biosynthesis II
Evidence in the reference record: experimental

Summary (from the reference record of this pathway):
The first purine nucleotide that is synthesized de novo is IMP. IMP is converted to XMP by the enzyme inosine 5'-monophosphate dehydrogenase, and the latter is converted to the first guanosine nucleotide, GMP, by the action of GMP synthetase, an enzyme that can use either glutamine or ammonia as substrate. GMP is phosphorylated to GDP and subsequently to GTP by the enzymes guanylate kinase and nucleoside diphosphate kinase, respectively. In bacterial systems genetic studies indicate that the majority of de novo purine biosynthetic genes are unlinked but may act as a single unit of regulation controlled by the `purR' repressor protein [PMID 2404765].

Reactions in order:
1. IMP + H2O + NAD+ <=> XMP + NADH + H+ (EC 1.1.1.205; IMP-DEHYDROG-RXN)
   enzyme: inosine 5'-monophosphate dehydrogenase, encoded by DCA39937, DCA32880
2. XMP + H2O + L-glutamine + ATP => 2 H+ + L-glutamate + GMP + diphosphate + AMP (EC 6.3.5.2; GMP-SYN-GLUT-RXN)
   enzyme: xanthosine-5'-phosphate:L-glutamine amido-ligase (AMP-forming), encoded by DCA31715, DCA8570
3. ATP + GMP <=> ADP + GDP (EC 2.7.4.8; GUANYL-KIN-RXN)
   enzyme: guanylate kinase, encoded by DCA8082, DCA32566, DCA48219
4. ATP + GDP => ADP + GTP (EC 2.7.4.6; GDPKIN-RXN)
   no enzyme is linked to this step in the database

Genes (7): DCA39937, DCA32880, DCA31715, DCA8570, DCA8082, DCA32566, DCA48219
